MapMan bin: Solute transport > carrier-mediated transport > MFS superfamily > SP family
Species: Brassica oleracea
Database: MapMan bin assignment (PLAZA 5.0)
Identifier: 24.2.2.1
Parent bin: Solute transport > carrier-mediated transport > MFS superfamily
Child terms with annotated genes: Solute transport > carrier-mediated transport > MFS superfamily > SP family > hexose transporter (SGB/GlcT) (4); Solute transport > carrier-mediated transport > MFS superfamily > SP family > hexose transporter (VGT) (5); Solute transport > carrier-mediated transport > MFS superfamily > SP family > inositol transporter (INT) (6); Solute transport > carrier-mediated transport > MFS superfamily > SP family > monosaccharide transporter (AZT) (5); Solute transport > carrier-mediated transport > MFS superfamily > SP family > monosaccharide transporter (ERD6) (29); Solute transport > carrier-mediated transport > MFS superfamily > SP family > monosaccharide transporter (STP) (27); Solute transport > carrier-mediated transport > MFS superfamily > SP family > polyol/monosaccharide transporter (PLT) (8)

Solute transport > carrier-mediated transport > MFS superfamily > SP family > hexose transporter (SGB/GlcT) (4):
BolC6t38043H, BolC9t58927H, BolC6t39141H, BolC3t13377H

Solute transport > carrier-mediated transport > MFS superfamily > SP family > hexose transporter (VGT) (5):
- BolC1t05849H
- BolC2t06786H
- BolC3t16309H
- BolC5t35041H
- BolC9t57992H

Solute transport > carrier-mediated transport > MFS superfamily > SP family > inositol transporter (INT) (6):
BolC4t28539H, BolC4t27949H, BolC4t22073H, BolC3t19904H, BolC7t45316H, BolC1t02577H

Solute transport > carrier-mediated transport > MFS superfamily > SP family > monosaccharide transporter (AZT) (5):
- BolC1t00350H
- BolC1t02837H
- BolC8t50288H
- BolC8t49669H
- BolC5t30642H

Solute transport > carrier-mediated transport > MFS superfamily > SP family > monosaccharide transporter (ERD6) (29):
BolC5t34864H, BolC8t52502H, BolC7t40683H, BolC5t33104H, BolC5t34863H, BolC5t34842H, BolC9t56150H, BolC7t42927H, BolC6t39953H, BolC5t29452H, BolC5t29455H, BolC8t48877H, BolC9t55354H, BolC1t05718H, BolC8t52503H, BolC1t03426H, BolC1t05719H, BolC6t38396H, BolC3t15956H, BolC5t29454H, BolC7t44597H, BolC2t11876H, BolC5t30491H, BolC8t51819H, BolC9t58633H,
BolC2t09266H, BolC2t10038H, BolC8t48876H, BolC2t11865H

Solute transport > carrier-mediated transport > MFS superfamily > SP family > monosaccharide transporter (STP) (27):
- BolC1t01494H
- BolC1t03565H
- BolC1t04379H
- BolC1t04380H
- BolC1t04381H
- BolC1t04382H
- BolC1t05647H
- BolC3t16099H
- BolC3t16473H
- BolC3t17364H
- BolC5t29312H
- BolC5t29695H
- BolC5t32136H
- BolC5t33197H
- BolC5t34790H
- BolC6t35645H
- BolC6t40157H
- BolC7t44707H
- BolC7t44709H
- BolC7t44952H
- BolC7t45045H
- BolC8t47097H
- BolC8t47850H
- BolC8t52368H
- BolC9t53095H
- BolC9t53566H
- BolC9t54196H

Solute transport > carrier-mediated transport > MFS superfamily > SP family > polyol/monosaccharide transporter (PLT) (8):
- BolC1t00233H
- BolC1t04494H
- BolC3t17274H
- BolC3t20251H
- BolC7t41097H
- BolC7t41169H
- BolC7t46606H
- BolC9t54302H
